Pathway: Cysteine and methionine metabolism - Streptomyces seoulensis
KEGG pathway sseo00270
Organism: Streptomyces seoulensis (Prokaryotes > Bacteria > Actinomycetota > Streptomyces)
Genes are placed on KEGG's reference pathway by orthology. The organism may not use every step.
Class: Metabolism > Amino acid metabolism

Methionine degradation (module M00035, complete in this genome):
Step 1: L-Methionine => S-Adenosyl-L-methionine. Orthophosphate + Diphosphate + S-Adenosyl-L-methionine <=> ATP + L-Methionine + H2O (R00177, EC 2.5.1.6). Catalysed by S-adenosylmethionine synthetase: D0Z67_23780, D0Z67_01800, D0Z67_04265.
Step 2: S-Adenosyl-L-methionine => S-Adenosyl-L-homocysteine. S-Adenosyl-L-methionine + DNA cytosine <=> S-Adenosyl-L-homocysteine + 5-Methylcytosine in DNA (R04858, EC 2.1.1.37). Catalysed by DNA (cytosine-5)-methyltransferase 1: D0Z67_29480.
Step 3: S-Adenosyl-L-homocysteine => L-Homocysteine. S-Adenosyl-L-homocysteine + H2O <=> Adenosine + L-Homocysteine (R00192, EC 3.13.2.1). Catalysed by adenosylhomocysteinase: D0Z67_01115, D0Z67_11190.
Step 4: L-Serine + L-Homocysteine => L-Cystathionine. L-Serine + L-Homocysteine <=> L-Cystathionine + H2O (R01290, EC 4.2.1.22). Catalysed by cystathionine beta-synthase: D0Z67_11470.

Methionine biosynthesis, aspartate => homoserine => methionine (module M00017, partly present):
Step 1: L-Aspartate => 4-Phospho-L-aspartate. ATP + L-Aspartate <=> ADP + 4-Phospho-L-aspartate (R00480, EC 2.7.2.4). Catalysed by aspartate kinase: D0Z67_15650.
Step 2: 4-Phospho-L-aspartate => L-Aspartate 4-semialdehyde. L-Aspartate 4-semialdehyde + Orthophosphate + NADP+ <=> 4-Phospho-L-aspartate + NADPH + H+ (R02291, EC 1.2.1.11). Catalysed by aspartate-semialdehyde dehydrogenase: D0Z67_09610, D0Z67_15655.
Step 3: L-Aspartate 4-semialdehyde <=> L-Homoserine. L-Homoserine + NAD+ <=> L-Aspartate 4-semialdehyde + NADH + H+ (R01773, EC 1.1.1.3). Catalysed by homoserine dehydrogenase: D0Z67_19935. Alternatively: L-Homoserine + NADP+ <=> L-Aspartate 4-semialdehyde + NADPH + H+ (R01775, EC 1.1.1.3). Catalysed by homoserine dehydrogenase: D0Z67_19935.
Step 4: L-Homoserine <=> O-Succinyl-L-homoserine. Succinyl-CoA + L-Homoserine <=> CoA + O-Succinyl-L-homoserine (R01777, EC 2.3.1.46). Catalysed by homoserine O-acetyltransferase/O-succinyltransferase: D0Z67_25730.
Step 5: O-Succinyl-L-homoserine => L-Cystathionine. O-Succinyl-L-homoserine + L-Cysteine <=> L-Cystathionine + Succinate (R03260, EC 2.5.1.48). Catalysed by cystathionine gamma-synthase: D0Z67_18400.
Step 6: From the product of step 3: L-Homoserine => O-Phospho-L-homoserine. ATP + L-Homoserine <=> ADP + O-Phospho-L-homoserine (R01771, EC 2.7.1.39). Catalysed by homoserine kinase: D0Z67_19945.
Step 7: O-Phospho-L-homoserine => L-Cystathionine. Reaction R13363. No gene is listed for this step.
Step 8: L-Cystathionine => L-Homocysteine. Reaction R01286. No gene is listed for this step.
Step 9: L-Homocysteine => L-Methionine. 5-Methyltetrahydrofolate + L-Homocysteine <=> Tetrahydrofolate + L-Methionine (R00946, EC 2.1.1.13). Catalysed by 5-methyltetrahydrofolate--homocysteine methyltransferase: metH (D0Z67_05215). Alternatively: 5-Methyltetrahydropteroyltri-L-glutamate + L-Homocysteine <=> Tetrahydropteroyltri-L-glutamate + L-Methionine (R04405, EC 2.1.1.14). Catalysed by 5-methyltetrahydropteroyltriglutamate--homocysteine methyltransferase: D0Z67_28495.

Further reactions:
* S-Adenosylmethioninamine => 5'-Methylthioadenosine. S-Adenosylmethioninamine + Putrescine <=> 5'-Methylthioadenosine + Spermidine (R01920, EC 2.5.1.16). Catalysed by spermidine synthase: D0Z67_15430.
* 5'-Methylthioadenosine => S-Methyl-5-thio-D-ribose 1-phosphate. 5'-Methylthioadenosine + Orthophosphate <=> Adenine + S-Methyl-5-thio-D-ribose 1-phosphate (R01402, EC 2.4.2.28). Catalysed by 5'-methylthioadenosine phosphorylase: D0Z67_12055; purine-nucleoside/S-methyl-5'-thioadenosine phosphorylase / adenosine deaminase: pgeF (D0Z67_07230).
* S-Methyl-5-thio-D-ribose 1-phosphate <=> S-Methyl-5-thio-D-ribulose 1-phosphate (R04420, EC 5.3.1.23). Catalysed by methylthioribose-1-phosphate isomerase: mtnA (D0Z67_11125).
* L-Cystathionine <=> L-Cysteine. L-Cystathionine + H2O <=> L-Cysteine + Ammonia + 2-Oxobutanoate (R01001, EC 4.4.1.1). Catalysed by cystathionine gamma-lyase: D0Z67_14400.
* O-Acetyl-L-serine + Hydrogen sulfide => L-Cysteine. O-Acetyl-L-serine + Hydrogen sulfide <=> L-Cysteine + Acetate (R00897, EC 2.5.1.47). Catalysed by cysteine synthase: D0Z67_02185.
* L-Methionine => Methanethiol. L-Methionine + H2O <=> Methanethiol + Ammonia + 2-Oxobutanoate (R00654, EC 4.4.1.11). Catalysed by methionine-gamma-lyase: D0Z67_03420.
* Methanethiol => L-Methionine. O-Acetyl-L-homoserine + Methanethiol <=> L-Methionine + Acetate (R00651, EC 2.5.1.49). Catalysed by O-acetylhomoserine (thiol)-lyase: D0Z67_25735.
* L-Homocysteine => L-Methionine. S-Methyl-L-methionine + L-Homocysteine <=> 2 L-Methionine (R11063, EC 2.1.1.10). Catalysed by homocysteine S-methyltransferase: D0Z67_23335.
* L-Homoserine => O-Acetyl-L-homoserine. Acetyl-CoA + L-Homoserine <=> CoA + O-Acetyl-L-homoserine (R01776, EC 2.3.1.31). Catalysed by homoserine O-acetyltransferase/O-succinyltransferase: D0Z67_25730.
* O-Acetyl-L-homoserine => L-Homocysteine. O-Acetyl-L-homoserine + Hydrogen sulfide <=> L-Homocysteine + Acetate (R01287, EC 2.5.1.49). Catalysed by O-acetylhomoserine (thiol)-lyase: D0Z67_25735.
* O-Acetyl-L-homoserine => L-Homocysteine. O-Acetyl-L-homoserine + Thiosulfate + Thioredoxin + H+ <=> L-Homocysteine + Sulfite + Thioredoxin disulfide + Acetate (R02026). Catalysed by cystathionine gamma-synthase: D0Z67_18400; O-acetylhomoserine (thiol)-lyase: D0Z67_25735.
* O-Acetyl-L-homoserine => L-Cystathionine. O-Acetyl-L-homoserine + L-Cysteine <=> L-Cystathionine + Acetate (R03217, EC 2.5.1.48). Catalysed by cystathionine gamma-synthase: D0Z67_18400.
* O-Succinyl-L-homoserine => 2-Oxobutanoate. O-Succinyl-L-homoserine + H2O <=> 2-Oxobutanoate + Succinate + Ammonia (R00999, EC 2.5.1.48). Catalysed by cystathionine gamma-synthase: D0Z67_18400.
* 2-Oxobutanoate <=> (S)-2-Aminobutanoate. (S)-2-Aminobutanoate + 2-Oxoglutarate <=> 2-Oxobutanoate + L-Glutamate (R10991, EC 2.6.1.42). Catalysed by branched-chain amino acid aminotransferase: D0Z67_20730, D0Z67_21870, D0Z67_04600.
* (S)-2-Aminobutanoate => gamma-L-Glutamyl-L-2-aminobutyrate. ATP + L-Glutamate + (S)-2-Aminobutanoate <=> ADP + Orthophosphate + gamma-L-Glutamyl-L-2-aminobutyrate (R10993, EC 6.3.2.2). Catalysed by glutamate---cysteine ligase: egtA (D0Z67_26310).
* O-Succinyl-L-homoserine => L-Homocysteine. O-Succinyl-L-homoserine + Hydrogen sulfide <=> L-Homocysteine + Succinate (R01288, EC 2.5.1.48). Catalysed by cystathionine gamma-synthase: D0Z67_18400.
* L-Cysteine <=> Pyruvate. L-Cysteine + H2O <=> Hydrogen sulfide + Pyruvate + Ammonia (R00782, EC 4.4.1.1). Catalysed by cystathionine gamma-lyase: D0Z67_14400.
* 3-Sulfino-L-alanine => 3-Sulfinylpyruvate. 3-Sulfino-L-alanine + 2-Oxoglutarate <=> 3-Sulfinylpyruvate + L-Glutamate (R02619, EC 2.6.1.1). Catalysed by aspartate aminotransferase: D0Z67_17130.
* Mercaptopyruvate => Pyruvate. Mercaptopyruvate + Thioredoxin <=> Hydrogen sulfide + Pyruvate + Thioredoxin disulfide (R03105, EC 2.8.1.2). Catalysed by thiosulfate/3-mercaptopyruvate sulfurtransferase: D0Z67_22285, D0Z67_13405.
* L-Cysteine <=> Mercaptopyruvate. L-Cysteine + 2-Oxoglutarate <=> Mercaptopyruvate + Glutamate (R00896, EC 2.6.1.1). Catalysed by aspartate aminotransferase: D0Z67_17130.
* L-Cysteate <=> 3-Sulfopyruvate. L-Cysteate + 2-Oxoglutarate <=> 3-Sulfopyruvate + L-Glutamate (R02433, EC 2.6.1.1). Catalysed by aspartate aminotransferase: D0Z67_17130.
* L-Cystine => Thiocysteine. L-Cystine + H2O <=> Pyruvate + Ammonia + Thiocysteine (R02408, EC 4.4.1.1). Catalysed by cystathionine gamma-lyase: D0Z67_14400.
* L-Serine => Dehydroalanine. L-Serine <=> Dehydroalanine + H2O (R00590, EC 4.3.1.17). Catalysed by L-serine dehydratase: D0Z67_20485.
* O-Phospho-L-serine <=> 3-Phosphonooxypyruvate. O-Phospho-L-serine + 2-Oxoglutarate <=> 3-Phosphonooxypyruvate + L-Glutamate (R04173, EC 2.6.1.52). Catalysed by phosphoserine aminotransferase: serC (D0Z67_12685).
* 3-Phosphonooxypyruvate <=> 3-Phospho-D-glycerate. 3-Phospho-D-glycerate + NAD+ <=> 3-Phosphonooxypyruvate + NADH + H+ (R01513, EC 1.1.1.95). Catalysed by D-3-phosphoglycerate dehydrogenase / 2-oxoglutarate reductase: D0Z67_20685.
* O-Phospho-L-serine => L-Cysteine. O-Phospho-L-serine + Hydrogen sulfide <=> L-Cysteine + Orthophosphate (R07274, EC 2.5.1.47). Catalysed by cysteine synthase: D0Z67_02185.
* O-Phospho-L-serine => S-Sulfo-L-cysteine. O-Phospho-L-serine + Thiosulfate <=> S-Sulfo-L-cysteine + Orthophosphate (R12092, EC 2.8.5.1). Catalysed by S-sulfo-L-cysteine synthase (3-phospho-L-serine-dependent): D0Z67_27225, D0Z67_27230.
* 1-Aminocyclopropane-1-carboxylate => 2-Oxobutanoate. 1-Aminocyclopropane-1-carboxylate + H2O <=> 2-Oxobutanoate + Ammonia (R00997, EC 3.5.99.7). Catalysed by 1-aminocyclopropane-1-carboxylate deaminase: D0Z67_19650.
* (2R)-3-Sulfolactate <=> 3-Sulfopyruvate. (2R)-3-Sulfolactate + NAD+ <=> 3-Sulfopyruvate + NADH + H+ (R07136, EC 1.1.1.37). Catalysed by malate dehydrogenase: D0Z67_17780.

Modules complete in this genome:
* Methionine degradation (M00035)
* Cysteine biosynthesis, homocysteine + serine => cysteine (M00338)
